Organism: Bimuria novae-zelandiae CBS 107.79. Proteins placed by automatic annotation (unreviewed entries).

Member: UDP-N-acetylglucosamine--dolichyl-phosphate N-acetylglucosaminephosphotransferase (EC 2.7.8.15). Genes: BU23DRAFT_4574 (A0A6A5VR89)
  a di-trans,poly-cis-dolichyl phosphate + UDP-N-acetyl-alpha-D-glucosamine = an N-acetyl-alpha-D-glucosaminyl-diphospho-di-trans,poly-cis-dolichol + UMP [RHEA:13289]
Member: dolichyldiphosphatase (EC 3.6.1.43). Genes: BU23DRAFT_542854 (A0A6A5UUC5)
  a di-trans,poly-cis-dolichyl diphosphate + H2O = a di-trans,poly-cis-dolichyl phosphate + phosphate + H(+) [RHEA:14385]
Member: dolichyl-phosphate-mannose--protein mannosyltransferase (EC 2.4.1.109). Genes: BU23DRAFT_538544 (A0A6A5UZX8), BU23DRAFT_554585 (A0A6A5V6H9), BU23DRAFT_478493 (A0A6A5V6Q2)
  a di-trans,poly-cis-dolichyl beta-D-mannosyl phosphate + L-seryl-[protein] = 3-O-(alpha-D-mannosyl)-L-seryl-[protein] + a di-trans,poly-cis-dolichyl phosphate + H(+) [RHEA:17377]
  a di-trans,poly-cis-dolichyl beta-D-mannosyl phosphate + L-threonyl-[protein] = 3-O-(alpha-D-mannosyl)-L-threonyl-[protein] + a di-trans,poly-cis-dolichyl phosphate + H(+) [RHEA:53396]
Member: dolichyl-phosphate beta-D-mannosyltransferase (EC 2.4.1.83). Genes: BU23DRAFT_588819 (A0A6A5VDA8)
  a di-trans,poly-cis-dolichyl phosphate + GDP-alpha-D-mannose = a di-trans,poly-cis-dolichyl beta-D-mannosyl phosphate + GDP [RHEA:21184]
Member: dolichyl-diphosphooligosaccharide--protein glycotransferase (EC 2.4.99.18). Genes: BU23DRAFT_459370 (A0A6A5VDC2)
  a di-trans,poly-cis-dolichyl diphosphooligosaccharide + L-asparaginyl-[protein] = N(4)-(oligosaccharide-(1->4)-N-acetyl-beta-D-glucosaminyl-(1->4)-N-acetyl-beta-D-glucosaminyl)-L-asparaginyl-[protein] + a di-trans,poly-cis-dolichyl diphosphate + H(+) [RHEA:22980]
Member: GDP-Man:Man1GlcNAc2-PP-dolichol alpha-1,3-mannosyltransferase (EC 2.4.1.132); GDP-Man:Man2GlcNAc2-PP-dolichol alpha-1,6-mannosyltransferase (EC 2.4.1.257). Genes: BU23DRAFT_593297 (A0A6A5UQT5)
  a beta-D-Man-(1->4)-beta-D-GlcNAc-(1->4)-alpha-D-GlcNAc-diphospho-di-trans,poly-cis-dolichol + GDP-alpha-D-mannose = an alpha-D-Man-(1->3)-beta-D-Man-(1->4)-beta-D-GlcNAc-(1->4)-alpha-D-GlcNAc-diphospho-di-trans,poly-cis-dolichol + GDP + H(+) [RHEA:29515]
  an alpha-D-Man-(1->3)-beta-D-Man-(1->4)-beta-D-GlcNAc-(1->4)-alpha-D-GlcNAc-diphospho-di-trans,poly-cis-dolichol + GDP-alpha-D-mannose = an alpha-D-Man-(1->3)-[alpha-D-Man-(1->6)]-beta-D-Man-(1->4)-beta-D-GlcNAc-(1->4)-alpha-D-GlcNAc-diphospho-di-trans,poly-cis-dolichol + GDP + H(+) [RHEA:29519]
Member: GDP-Man:Man3GlcNAc2-PP-dolichol alpha-1,2-mannosyltransferase (EC 2.4.1.131). Genes: BU23DRAFT_552087 (A0A6A5VFY5)
  an alpha-D-Man-(1->3)-[alpha-D-Man-(1->6)]-beta-D-Man-(1->4)-beta-D-GlcNAc-(1->4)-alpha-D-GlcNAc-diphospho-di-trans,poly-cis-dolichol + 2 GDP-alpha-D-mannose = an alpha-D-Man-(1->2)-alpha-D-Man-(1->2)-alpha-D-Man-(1->3)-[alpha-D-Man-(1->6)]-beta-D-Man-(1->4)-beta-D-GlcNAc-(1->4)-alpha-D-GlcNAc-diphospho-di-trans,poly-cis-dolichol + 2 GDP + 2 H(+) [RHEA:29523]
Member: dolichyl-P-Man:Man5GlcNAc2-PP-dolichol alpha-1,3-mannosyltransferase (EC 2.4.1.258). Genes: BU23DRAFT_332460 (A0A6A5UN99)
  an alpha-D-Man-(1->2)-alpha-D-Man-(1->2)-alpha-D-Man-(1->3)-[alpha-D-Man-(1->6)]-beta-D-Man-(1->4)-beta-D-GlcNAc-(1->4)-alpha-D-GlcNAc-diphospho-di-trans,poly-cis-dolichol + a di-trans,poly-cis-dolichyl beta-D-mannosyl phosphate = an alpha-D-Man-(1->2)-alpha-D-Man-(1->2)-alpha-D-Man-(1->3)-[alpha-D-Man-(1->3)-alpha-D-Man-(1->6)]-beta-D-Man-(1->4)-beta-D-GlcNAc-(1->4)-alpha-D-GlcNAc-diphospho-di-trans,poly-cis-dolichol + a di-trans,poly-cis-dolichyl phosphate + H(+) [RHEA:29527]
Member: dolichyl-P-Man:Man7GlcNAc2-PP-dolichol alpha-1,6-mannosyltransferase (EC 2.4.1.260). Genes: BU23DRAFT_457494 (A0A6A5VKX8)
  an alpha-D-Man-(1->2)-alpha-D-Man-(1->2)-alpha-D-Man-(1->3)-[alpha-D-Man-(1->2)-alpha-D-Man-(1->3)-alpha-D-Man-(1->6)]-beta-D-Man-(1->4)-beta-D-GlcNAc-(1->4)-alpha-D-GlcNAc-diphospho-di-trans,poly-cis-dolichol + a di-trans,poly-cis-dolichyl beta-D-mannosyl phosphate = an alpha-D-Man-(1->2)-alpha-D-Man-(1->2)-alpha-D-Man-(1->3)-[alpha-D-Man-(1->2)-alpha-D-Man-(1->3)-[alpha-D-Man-(1->6)]-alpha-D-Man-(1->6)]-beta-D-Man-(1->4)-beta-D-GlcNAc-(1->4)-alpha-D-GlcNAc-diphospho-di-trans,poly-cis-dolichol + a di-trans,poly-cis-dolichyl phosphate + H(+) [RHEA:29535]
Member: dolichyl-P-Glc:Glc2Man9GlcNAc2-PP-dolichol alpha-1,2-glucosyltransferase (EC 2.4.1.256). Genes: BU23DRAFT_520321 (A0A6A5UV89)
  an alpha-D-Glc-(1->3)-alpha-D-Glc-(1->3)-alpha-D-Man-(1->2)-alpha-D-Man-(1->2)-alpha-D-Man-(1->3)-[alpha-D-Man-(1->2)-alpha-D-Man-(1->3)-[alpha-D-Man-(1->2)-alpha-D-Man-(1->6)]-alpha-D-Man-(1->6)]-beta-D-Man-(1->4)-beta-D-GlcNAc-(1->4)-alpha-D-GlcNAc-diphospho-di-trans,poly-cis-dolichol + a di-trans,poly-cis-dolichyl beta-D-glucosyl phosphate = a alpha-D-Glc-(1->2)-alpha-D-Glc-(1->3)-alpha-D-Glc-(1->3)-alpha-D-Man-(1->2)-alpha-D-Man-(1->2)-alpha-D-Man-(1->3)-[alpha-D-Man-(1->2)-alpha-D-Man-(1->3)-[alpha-D-Man-(1->2)-alpha-D-Man-(1->6)]-alpha-D-Man-(1->6)]-beta-D-Man-(1->4)-beta-D-GlcNAc-(1->4)-alpha-D-GlcNAc-diphospho-di-trans,poly-cis-dolichol + a di-trans,poly-cis-dolichyl phosphate + H(+) [RHEA:29543]
Member: ditrans,polycis-polyprenyl diphosphate synthase [(2E,6E)-farnesyl diphosphate specific] (EC 2.5.1.87). Genes: BU23DRAFT_552234 (A0A6A5VG80)
  n isopentenyl diphosphate + (2E,6E)-farnesyl diphosphate = a di-trans,poly-cis-polyprenyl diphosphate + n diphosphate [RHEA:53008]
Member: mannosyl-oligosaccharide 1,2-alpha-mannosidase (EC 3.2.1.113). Genes: BU23DRAFT_583378 (A0A6A5UW91)
  N(4)-(alpha-D-Man-(1->2)-alpha-D-Man-(1->2)-alpha-D-Man-(1->3)-[alpha-D-Man-(1->2)-alpha-D-Man-(1->3)-[alpha-D-Man-(1->2)-alpha-D-Man-(1->6)]-alpha-D-Man-(1->6)]-beta-D-Man-(1->4)-beta-D-GlcNAc-(1->4)-beta-D-GlcNAc)-L-asparaginyl-[protein] (N-glucan mannose isomer 9A1,2,3B1,2,3) + 4 H2O = N(4)-(alpha-D-Man-(1->3)-[alpha-D-Man-(1->3)-[alpha-D-Man-(1->6)]-alpha-D-Man-(1->6)]-beta-D-Man-(1->4)-beta-D-GlcNAc-(1->4)-beta-D-GlcNAc)-L-asparaginyl-[protein] (N-glucan mannose isomer 5A1,2) + 4 beta-D-mannose [RHEA:56008]
  N(4)-(alpha-D-Man-(1->2)-alpha-D-Man-(1->2)-alpha-D-Man-(1->3)-[alpha-D-Man-(1->3)-[alpha-D-Man-(1->2)-alpha-D-Man-(1->6)]-alpha-D-Man-(1->6)]-beta-D-Man-(1->4)-beta-D-GlcNAc-(1->4)-beta-D-GlcNAc)-L-asparaginyl-[protein] (N-glucan mannose isomer 8A1,2,3B1,3) + 3 H2O = N(4)-(alpha-D-Man-(1->3)-[alpha-D-Man-(1->3)-[alpha-D-Man-(1->6)]-alpha-D-Man-(1->6)]-beta-D-Man-(1->4)-beta-D-GlcNAc-(1->4)-beta-D-GlcNAc)-L-asparaginyl-[protein] (N-glucan mannose isomer 5A1,2) + 3 beta-D-mannose [RHEA:56028]
Member: mannosyl-oligosaccharide 1,2-alpha-mannosidase (EC 3.2.1.113). Genes: BU23DRAFT_327247 (A0A6A5UNP7), BU23DRAFT_471867 (A0A6A5V267), BU23DRAFT_42748 (A0A6A5VFB9)
  N(4)-(alpha-D-Man-(1->2)-alpha-D-Man-(1->2)-alpha-D-Man-(1->3)-[alpha-D-Man-(1->3)-[alpha-D-Man-(1->2)-alpha-D-Man-(1->6)]-alpha-D-Man-(1->6)]-beta-D-Man-(1->4)-beta-D-GlcNAc-(1->4)-beta-D-GlcNAc)-L-asparaginyl-[protein] (N-glucan mannose isomer 8A1,2,3B1,3) + 3 H2O = N(4)-(alpha-D-Man-(1->3)-[alpha-D-Man-(1->3)-[alpha-D-Man-(1->6)]-alpha-D-Man-(1->6)]-beta-D-Man-(1->4)-beta-D-GlcNAc-(1->4)-beta-D-GlcNAc)-L-asparaginyl-[protein] (N-glucan mannose isomer 5A1,2) + 3 beta-D-mannose [RHEA:56028]
  N(4)-(alpha-D-Man-(1->2)-alpha-D-Man-(1->2)-alpha-D-Man-(1->3)-[alpha-D-Man-(1->2)-alpha-D-Man-(1->3)-[alpha-D-Man-(1->2)-alpha-D-Man-(1->6)]-alpha-D-Man-(1->6)]-beta-D-Man-(1->4)-beta-D-GlcNAc-(1->4)-beta-D-GlcNAc)-L-asparaginyl-[protein] (N-glucan mannose isomer 9A1,2,3B1,2,3) + 4 H2O = N(4)-(alpha-D-Man-(1->3)-[alpha-D-Man-(1->3)-[alpha-D-Man-(1->6)]-alpha-D-Man-(1->6)]-beta-D-Man-(1->4)-beta-D-GlcNAc-(1->4)-beta-D-GlcNAc)-L-asparaginyl-[protein] (N-glucan mannose isomer 5A1,2) + 4 beta-D-mannose [RHEA:56008]
Member: polyprenal reductase (EC 1.3.1.94). Genes: BU23DRAFT_152103 (A0A6A5VNK3)
  a di-trans,poly-cis-dolichal + NADP(+) = a di-trans,poly-cis-polyprenal + NADPH + H(+) [RHEA:80727]
Other members. Genes: BU23DRAFT_558195 (A0A6A5UUD8), BU23DRAFT_312346 (A0A6A5UV71), BU23DRAFT_558379 (A0A6A5UV84), BU23DRAFT_537472 (A0A6A5V007), BU23DRAFT_556263 (A0A6A5V1Q7), BU23DRAFT_590919 (A0A6A5V3C1), BU23DRAFT_602497 (A0A6A5V402), BU23DRAFT_553485 (A0A6A5VBA9), BU23DRAFT_458308 (A0A6A5VEJ4), BU23DRAFT_551724 (A0A6A5VGT6), BU23DRAFT_527579 (A0A6A5VKF6), BU23DRAFT_79223 (A0A6A5VPE0), BU23DRAFT_503141 (A0A6A5VRD2), BU23DRAFT_106258 (A0A6A5VSV0), BU23DRAFT_523184 (A0A6A5VVG2), BU23DRAFT_586189 (A0A6A5VXB4)

Pathway: protein glycosylation (protein modification) in Bimuria novae-zelandiae CBS 107.79.
